Organism: Beta vulgaris
Source: MapMan bin assignment (PLAZA 5.0)

Genes assigned to this bin (1):
- EL10Ac4g09041

MapMan bin: RNA processing > pre-mRNA splicing > spliceosome-associated non-snRNP MOS4-associated complex (MAC) > associated components > component Bud13
Identifier: 16.2.5.2.10
Parent bin: RNA processing > pre-mRNA splicing > spliceosome-associated non-snRNP MOS4-associated complex (MAC) > associated components
